Organism: Leucocoprinus leucothites. Proteins placed by automatic annotation (unreviewed entries).

Sub-pathway: 5-aminolevulinate from glycine
Step 1 of 1: 5-aminolevulinate synthase (EC 2.3.1.37). Genes: D9756_000830 (A0A8H5GEG6)
  succinyl-CoA + glycine + H(+) = 5-aminolevulinate + CO2 + CoA [RHEA:12921]

Sub-pathway: coproporphyrinogen-III from 5-aminolevulinate
Step 1 of 4: porphobilinogen synthase (EC 4.2.1.24). Genes: D9756_005399 (A0A8H5D9D3)
  2 5-aminolevulinate = porphobilinogen + 2 H2O + H(+) [RHEA:24064]
Step 4 of 4: uroporphyrinogen decarboxylase (EC 4.1.1.37). Genes: D9756_000612 (A0A8H5GG18)
  uroporphyrinogen III + 4 H(+) = coproporphyrinogen III + 4 CO2 [RHEA:19865]

Sub-pathway: protoporphyrin-IX from protoporphyrinogen-IX
Step 1 of 1: protoporphyrinogen oxidase (EC 1.3.3.4). Genes: D9756_006549 (A0A8H5G2D5)
  protoporphyrinogen IX + 3 O2 = protoporphyrin IX + 3 H2O2 [RHEA:25576]

Not placed at a step:
Other members. Genes: D9756_007891 (A0A8H5D420), D9756_002716 (A0A8H5LMA2)

Pathway: protoporphyrin-IX biosynthesis (porphyrin-containing compound metabolism) in Leucocoprinus leucothites.
